Phosphatidylglycerol biosynthesis in Ramlibacter henchirensis

Class: Phospholipid metabolism. Proteins placed by automatic annotation (unreviewed entries).

Sub-pathway: phosphatidylglycerol from CDP-diacylglycerol
Step 2 of 2: phosphatidylglycerophosphatase (EC 3.1.3.27). Genes: EZ313_08335 (A0A4Z0C997)
  a 1,2-diacyl-sn-glycero-3-phospho-(1'-sn-glycero-3'-phosphate) + H2O = a 1,2-diacyl-sn-glycero-3-phospho-(1'-sn-glycerol) + phosphate [RHEA:33751]
